DNA damage response > homologous recombination repair (HR) > ssDNA endonuclease (COM1/SAE2)
Chenopodium quinoa, MapMan bin assignment (PLAZA 5.0)

Identifier: 14.3.7
Parent bin: DNA damage response > homologous recombination repair (HR)

Genes assigned to this bin (2):
- AUR62005634
- AUR62028915
